Aminoacyl-tRNA synthetases in Halalkalibacter krulwichiae AM31D

Genome GCF_002109385.1 (Bacilli); 21 of 26 orthologous groups present.

- AlaS, Alanyl-tRNA synthetase (COG0013; EC 6.1.1.7): BkAM31D_RS04495 (WP_066155671.1, 879 aa), BkAM31D_RS11920 (WP_180319875.1, 353 aa)
  tRNA(Ala) + L-alanine + ATP = L-alanyl-tRNA(Ala) + AMP + diphosphate
- AsnS, Aspartyl/asparaginyl-tRNA synthetase (COG0017; EC 6.1.1.22): BkAM31D_RS10300 (WP_066151449.1, 430 aa)
  tRNA(Asn) + L-asparagine + ATP = L-asparaginyl-tRNA(Asn) + AMP + diphosphate + H(+)
- ArgS, Arginyl-tRNA synthetase (COG0018; EC 6.1.1.19): BkAM31D_RS22720 (WP_066155032.1, 556 aa)
  tRNA(Arg) + L-arginine + ATP = L-arginyl-tRNA(Arg) + AMP + diphosphate
- AspS, Aspartyl-tRNA synthetase (COG0173; EC 6.1.1.12): BkAM31D_RS04395 (WP_066155732.1, 595 aa)
  tRNA(Asp) + L-aspartate + ATP = L-aspartyl-tRNA(Asp) + AMP + diphosphate
- CysS, Cysteinyl-tRNA synthetase (COG0215; EC 6.1.1.16): BkAM31D_RS00570 (WP_066159504.1, 465 aa)
  tRNA(Cys) + L-cysteine + ATP = L-cysteinyl-tRNA(Cys) + AMP + diphosphate
- GatA, Asp-tRNAAsn/Glu-tRNAGln amidotransferase A subunit or related amidase (COG0154; EC 6.3.5.7): BkAM31D_RS01925 (WP_066158460.1, 485 aa), BkAM31D_RS03020 (WP_306807468.1, 430 aa), BkAM31D_RS07805 (WP_066152274.1, 478 aa)
  L-glutamyl-tRNA(Gln) + L-glutamine + ATP + H2O = L-glutaminyl-tRNA(Gln) + L-glutamate + ADP + phosphate + H(+)
- GatB, Asp-tRNAAsn/Glu-tRNAGln amidotransferase B subunit (COG0064): BkAM31D_RS01930 (WP_066158458.1, 476 aa)
- GatC, Asp-tRNAAsn/Glu-tRNAGln amidotransferase C subunit (COG0721): BkAM31D_RS01920 (WP_066158464.1, 96 aa)
- GlyS, Glycyl-tRNA synthetase beta subunit (COG0751; EC 6.1.1.14): BkAM31D_RS04985 (WP_066155410.1, 693 aa)
  tRNA(Gly) + glycine + ATP = glycyl-tRNA(Gly) + AMP + diphosphate
- GlyQ, Glycyl-tRNA synthetase alpha subunit (COG0752; EC 6.1.1.14): BkAM31D_RS04980 (WP_066155413.1, 296 aa)
  tRNA(Gly) + glycine + ATP = glycyl-tRNA(Gly) + AMP + diphosphate
- HisS, Histidyl-tRNA synthetase (COG0124; EC 6.1.1.21): BkAM31D_RS04390 (WP_066155735.1, 426 aa)
  tRNA(His) + L-histidine + ATP = L-histidyl-tRNA(His) + AMP + diphosphate + H(+)
- IleS, Isoleucyl-tRNA synthetase (COG0060; EC 6.1.1.5): BkAM31D_RS13875 (WP_066150418.1, 922 aa)
  tRNA(Ile) + L-isoleucine + ATP = L-isoleucyl-tRNA(Ile) + AMP + diphosphate
- LeuS, Leucyl-tRNA synthetase (COG0495; EC 6.1.1.4): BkAM31D_RS17570 (WP_066158977.1, 807 aa)
  tRNA(Leu) + L-leucine + ATP = L-leucyl-tRNA(Leu) + AMP + diphosphate
- LysU, Lysyl-tRNA synthetase (class II) (COG1190; EC 6.1.1.6): BkAM31D_RS00475 (WP_066159689.1, 499 aa)
  tRNA(Lys) + L-lysine + ATP = L-lysyl-tRNA(Lys) + AMP + diphosphate
- MetG, Methionyl-tRNA synthetase (COG0143; EC 6.1.1.10): BkAM31D_RS00240 (WP_066159817.1, 661 aa)
  tRNA(Met) + L-methionine + ATP = L-methionyl-tRNA(Met) + AMP + diphosphate
- PheS, Phenylalanyl-tRNA synthetase alpha subunit (COG0016; EC 6.1.1.20): BkAM31D_RS16980 (WP_066153338.1, 344 aa)
  tRNA(Phe) + L-phenylalanine + ATP = L-phenylalanyl-tRNA(Phe) + AMP + diphosphate + H(+)
- PheT, Phenylalanyl-tRNA synthetase beta subunit (COG0072; EC 6.1.1.20): BkAM31D_RS16975 (WP_066153335.1, 807 aa)
  tRNA(Phe) + L-phenylalanine + ATP = L-phenylalanyl-tRNA(Phe) + AMP + diphosphate + H(+)
- ProS, Prolyl-tRNA synthetase (COG0442; EC 6.1.1.15): BkAM31D_RS13340 (WP_066150140.1, 569 aa)
  tRNA(Pro) + L-proline + ATP = L-prolyl-tRNA(Pro) + AMP + diphosphate
- SerS, Seryl-tRNA synthetase (COG0172; EC 6.1.1.11): BkAM31D_RS00085 (WP_066161048.1, 426 aa)
  (1) tRNA(Ser) + L-serine + ATP = L-seryl-tRNA(Ser) + AMP + diphosphate + H(+). (2) tRNA(Sec) + L-serine + ATP = L-seryl-tRNA(Sec) + AMP + diphosphate + H(+)
- TrpS, Tryptophanyl-tRNA synthetase (COG0180; EC 6.1.1.2): BkAM31D_RS21980 (WP_066154644.1, 332 aa)
  tRNA(Trp) + L-tryptophan + ATP = L-tryptophyl-tRNA(Trp) + AMP + diphosphate + H(+)
- TyrS, Tyrosyl-tRNA synthetase (COG0162; EC 6.1.1.1): BkAM31D_RS17340 (WP_066153549.1, 413 aa), BkAM31D_RS22540 (WP_066154937.1, 413 aa)
  tRNA(Tyr) + L-tyrosine + ATP = L-tyrosyl-tRNA(Tyr) + AMP + diphosphate + H(+)
Not found in this genome: GRS1 (COG0423), LysS (COG1384), SepRS (COG2024), ThrS (COG0441), ValS (COG0525)
